Organism: Aeromicrobium fastidiosum. Proteins placed by automatic annotation (unreviewed entries).

Sub-pathway: 2-oxobutanoate from L-threonine
Step 1 of 1: threonine ammonia-lyase (EC 4.3.1.19). Genes: ilvA (ESP62_018340, A0A641AHR5)
  L-threonine = 2-oxobutanoate + NH4(+) [RHEA:22108]

Sub-pathway: 2-oxobutanoate from pyruvate
Step 1 of 3: (R)-citramalate synthase (EC 2.3.3.21). Genes: ESP62_018820 (A0A641AGR3)
  pyruvate + acetyl-CoA + H2O = (3R)-citramalate + CoA + H(+) [RHEA:19045]

Sub-pathway: L-isoleucine from 2-oxobutanoate
Step 1 of 4: acetolactate synthase (EC 2.2.1.6). Genes: ESP62_018945 (A0A641AGZ5), ilvN (ESP62_018940, A0A641AI39)
  2 pyruvate + H(+) = (2S)-2-acetolactate + CO2 [RHEA:25249]
Step 2 of 4: ketol-acid reductoisomerase (NADP(+)) (EC 1.1.1.86); ketol-acid reductoisomerase [NAD(P)(+)] (EC 1.1.1.383). Genes: ilvC (ESP62_018935, A0A641AJG2)
  (2R)-2,3-dihydroxy-3-methylbutanoate + NADP(+) = (2S)-2-acetolactate + NADPH + H(+) [RHEA:22068]
  (2R,3R)-2,3-dihydroxy-3-methylpentanoate + NADP(+) = (S)-2-ethyl-2-hydroxy-3-oxobutanoate + NADPH + H(+) [RHEA:13493]
Step 3 of 4: dihydroxy-acid dehydratase (EC 4.2.1.9). Genes: ilvD (ESP62_018970, A0A641AIE5)
  (2R)-2,3-dihydroxy-3-methylbutanoate = 3-methyl-2-oxobutanoate + H2O [RHEA:24809]
  (2R,3R)-2,3-dihydroxy-3-methylpentanoate = (S)-3-methyl-2-oxopentanoate + H2O [RHEA:27694]
Step 4 of 4: branched-chain-amino-acid transaminase (EC 2.6.1.42). Genes: ESP62_018835 (A0A641AJD4)
  L-isoleucine + 2-oxoglutarate = (S)-3-methyl-2-oxopentanoate + L-glutamate [RHEA:24801]
  L-leucine + 2-oxoglutarate = 4-methyl-2-oxopentanoate + L-glutamate [RHEA:18321]
  L-valine + 2-oxoglutarate = 3-methyl-2-oxobutanoate + L-glutamate [RHEA:24813]

Pathway: L-isoleucine biosynthesis (amino-acid biosynthesis) in Aeromicrobium fastidiosum.
